Hexose metabolism in Dromas ardeola

Class: Carbohydrate metabolism. Proteins placed by automatic annotation (unreviewed entries).

Member: aldose 1-epimerase (EC 5.1.3.3). Genes: Galm (DROARD_R13824, A0A7K5XVZ6)
  alpha-D-glucose = beta-D-glucose [RHEA:10264]
  alpha-D-galactose = beta-D-galactose [RHEA:28675]
Member: hexokinase (EC 2.7.1.1); glucokinase (EC 2.7.1.2). Genes: Hk1_0 (DROARD_R13849, A0A7K5X1Q0)
  D-glucose + ATP = D-glucose 6-phosphate + ADP + H(+) [RHEA:17825]
  a D-hexose + ATP = a D-hexose 6-phosphate + ADP + H(+) [RHEA:22740]
Member: hexokinase (EC 2.7.1.1); glucokinase (EC 2.7.1.2). Genes: Hk2_0 (DROARD_R12031, A0A7K5XJT4), Hk1_1 (DROARD_R06055, A0A7K5XMI1)
  D-glucose + ATP = D-glucose 6-phosphate + ADP + H(+) [RHEA:17825]
  a D-hexose + ATP = a D-hexose 6-phosphate + ADP + H(+) [RHEA:22740]
  D-fructose + ATP = D-fructose 6-phosphate + ADP + H(+) [RHEA:16125]
Member: hexokinase (EC 2.7.1.1); glucokinase (EC 2.7.1.2). Genes: Gck (DROARD_R09615, A0A7K5XFV3), Hk2_1 (DROARD_R13855, A0A7K5XVQ9)
  D-glucose + ATP = D-glucose 6-phosphate + ADP + H(+) [RHEA:17825]
  a D-hexose + ATP = a D-hexose 6-phosphate + ADP + H(+) [RHEA:22740]
  D-fructose + ATP = D-fructose 6-phosphate + ADP + H(+) [RHEA:16125]
  D-mannose + ATP = D-mannose 6-phosphate + ADP + H(+) [RHEA:11028]
